Organism: Pisum sativum
Source: MapMan bin assignment (PLAZA 5.0)

Genes assigned to this bin (27):
Psat0s3291g0160, Psat0s3359g0040, Psat1g204720, Psat2g007240, Psat2g043880, Psat2g061480, Psat2g147000, Psat2g147040, Psat3g006360, Psat3g136000, Psat3g136680, Psat3g136760, Psat3g136840, Psat3g136880, Psat3g137000, Psat3g147200, Psat4g060480, Psat4g120320, Psat5g123360, Psat5g166320, Psat5g271200, Psat5g271560, Psat6g049080, Psat7g101840, Psat7g101880,
Psat7g102960, Psat7g103040

MapMan bin: Protein modification > phosphorylation > TKL protein kinase superfamily > protein kinase (L-lectin)
Identifier: 18.4.1.19
Parent bin: Protein modification > phosphorylation > TKL protein kinase superfamily
